Molybdopterin biosynthesis in Mesorhizobium hawassense

Class: Cofactor biosynthesis. Proteins placed by automatic annotation (unreviewed entries).

Member: molybdopterin synthase (EC 2.8.1.12). Genes: DPM33_30715 (A0A330HDF5)
  2 [molybdopterin-synthase sulfur-carrier protein]-C-terminal-Gly-aminoethanethioate + cyclic pyranopterin phosphate + H2O = molybdopterin + 2 [molybdopterin-synthase sulfur-carrier protein]-C-terminal Gly-Gly + 2 H(+) [RHEA:26333]
Member: molybdopterin molybdotransferase (EC 2.10.1.1). Genes: DPM33_34580 (A0A330H452)
  adenylyl-molybdopterin + molybdate = Mo-molybdopterin + AMP + H(+) [RHEA:35047]
Member: GTP 3',8-cyclase (EC 4.1.99.22). Genes: moaA (DPM33_21740, A0A330HPZ5)
  GTP + AH2 + S-adenosyl-L-methionine = (8S)-3',8-cyclo-7,8-dihydroguanosine 5'-triphosphate + 5'-deoxyadenosine + L-methionine + A + H(+) [RHEA:49576]
Member: cyclic pyranopterin monophosphate synthase (EC 4.6.1.17). Genes: moaC (DPM33_34585, A0A330H6Y4)
  (8S)-3',8-cyclo-7,8-dihydroguanosine 5'-triphosphate = cyclic pyranopterin phosphate + diphosphate [RHEA:49580]
Other members. Genes: moaB (DPM33_02390, A0A330HWR6)
